One subsystem of EMBL GEMs Spirulina subsalsa PCC 9445, a genome-scale metabolic model of Spirulina subsalsa PCC 9445: 4 reactions and 6 genes.
The model file names no subsystems; reactions are grouped by the subsystem or pathway that their identifiers have in BiGG, VMH, KEGG or MetaCyc, so a group may be only a fragment of its pathway.

- Formate [cytosol] + 2 Ferricytochrome c6 [periplasm] => CO2 [cytosol] + H+ [cytosol] + 2 Ferrocytochrome c6 [periplasm]. Formate Dehydrogenase (ferrocytochrome c6) (periplasm), no gene assigned.
- Glycolate + O2 => Glyoxylate + Hydrogen peroxide in the cytosol. Glycolate oxidase (EC 1.1.3.15), encoded by (WP_017303200.1 and WP_017303499.1 and WP_017306183.1) or (WP_017303200.1 and WP_017303499.1 and WP_017306590.1).
- Glyoxylate + H2O + O2 => H+ + Hydrogen peroxide + Oxalate in the cytosol. Glyoxylate dehydrogenase (EC 1.2.3.5), encoded by WP_071525266.1.
- Glyoxylate + L-Serine <=> Glycine + Hydroxypyruvate in the cytosol. Serine-glyoxilate aminotransferase (EC 2.6.1.45), encoded by WP_017305944.1.

Subsystem: Glyoxylate and dicarboxylate metabolism